Phosphatidylinositol phosphate biosynthesis in Rhodococcus xishaensis

Class: Phospholipid metabolism. Proteins placed by automatic annotation (unreviewed entries).

Member. Genes: EGT50_05815 (A0A438AZ88)
  1,2-di-(9Z-octadecenoyl)-sn-glycero-3-cytidine-5'-diphosphate + 1D-myo-inositol 3-phosphate = 1,2-di-(9Z-octadecenoyl)-sn-glycero-3-phospho-(1D-myo-inositol-3-phosphate) + CMP + H(+) [RHEA:61216]
  a CDP-1,2-diacyl-sn-glycerol + 1D-myo-inositol 3-phosphate = a 1,2-diacyl-sn-glycero-3-phospho-(1D-myo-inositol-3-phosphate) + CMP + H(+) [RHEA:60504]
